Organism: Sulfurimonas sediminis. Proteins placed by automatic annotation (unreviewed entries).

Sub-pathway: L-cysteine from L-serine
Step 2 of 2: cysteine synthase (EC 2.5.1.47). Genes: cysK (FJR45_10160, A0A7M1B3P9)
  O-acetyl-L-serine + hydrogen sulfide = L-cysteine + acetate [RHEA:14829]

Pathway: L-cysteine biosynthesis (amino-acid biosynthesis) in Sulfurimonas sediminis.
